Tetrahydrofolate interconversion in Sediminibacterium goheungense

Class: One-carbon metabolism. Proteins placed by automatic annotation (unreviewed entries).

Member: glycine hydroxymethyltransferase (EC 2.1.2.1). Genes: glyA (BC659_0716, A0A4V3C565)
  (6R)-5,10-methylene-5,6,7,8-tetrahydrofolate + glycine + H2O = (6S)-5,6,7,8-tetrahydrofolate + L-serine [RHEA:15481]
Member: methylenetetrahydrofolate reductase (NADH) (EC 1.5.1.54); methylenetetrahydrofolate reductase [NAD(P)H] (EC 1.5.1.20). Genes: BC659_1244 (A0A4R6J2Z7)
  (6S)-5-methyl-5,6,7,8-tetrahydrofolate + NAD(+) = (6R)-5,10-methylene-5,6,7,8-tetrahydrofolate + NADH + H(+) [RHEA:19821]
Member: methylenetetrahydrofolate dehydrogenase (NADP(+)) (EC 1.5.1.5); methenyltetrahydrofolate cyclohydrolase (EC 3.5.4.9). Genes: folD (BC659_0703, A0A4R6J2X8)
  (6R)-5,10-methylene-5,6,7,8-tetrahydrofolate + NADP(+) = (6R)-5,10-methenyltetrahydrofolate + NADPH [RHEA:22812]
  (6R)-5,10-methenyltetrahydrofolate + H2O = (6R)-10-formyltetrahydrofolate + H(+) [RHEA:23700]
